Nucleotide metabolism > purines > phosphotransfers > guanylate kinase
Arabidopsis thaliana, MapMan bin assignment (PLAZA 5.0)

Identifier: 6.1.4.2
Parent bin: Nucleotide metabolism > purines > phosphotransfers

Genes assigned to this bin (3):
- AGK2 (guanylate kinase)
- AT3G06200 (P-loop containing nucleoside triphosphate hydrolases superfamily protein)
- GK-1 (guanylate kinase 1)
